Pinene, camphor and geraniol degradation - Hymenobacter sedentarius
KEGG pathway hyg00907
Organism: Hymenobacter sedentarius (Prokaryotes > Bacteria > Bacteroidota > Hymenobacter)
Derived from the reference map by orthology, which does not show that the pathway is active here.
Class: Metabolism > Metabolism of terpenoids and polyketides

## Reactions
3-Hydroxy-3-(4-methylpent-3-en-1-yl)glutaryl-CoA => 7-Methyl-3-oxo-6-octenoyl-CoA. 3-Hydroxy-3-(4-methylpent-3-en-1-yl)glutaryl-CoA <=> 7-Methyl-3-oxo-6-octenoyl-CoA + Acetate (R08090, EC 4.1.3.4). Catalysed by hydroxymethylglutaryl-CoA lyase: AUC43_13810.
7-Methyl-3-oxo-6-octenoyl-CoA => 5-Methylhex-4-enoyl-CoA. 7-Methyl-3-oxo-6-octenoyl-CoA + CoA <=> 5-Methylhex-4-enoyl-CoA + Acetyl-CoA (R08091, EC 2.3.1.16). Catalysed by acetyl-CoA acyltransferase: AUC43_02150.
5-Methyl-3-oxo-4-hexenoyl-CoA => 3-Methylcrotonyl-CoA. 5-Methyl-3-oxo-4-hexenoyl-CoA + CoA <=> 3-Methylcrotonyl-CoA + Acetyl-CoA (R08095, EC 2.3.1.16). Catalysed by acetyl-CoA acyltransferase: AUC43_02150.
